L-methionine biosynthesis via salvage pathway in Syntrophotalea carbinolica DSM 2380

Class: Amino-acid biosynthesis. Proteins placed by automatic annotation (unreviewed entries).

Sub-pathway: S-methyl-5-thio-alpha-D-ribose 1-phosphate from S-methyl-5'-thioadenosine (phosphorylase route)
Step 1 of 1: S-methyl-5'-thioadenosine phosphorylase (EC 2.4.2.28). Genes: mtaP (Pcar_2021, Q3A2Z5)
  S-methyl-5'-thioadenosine + phosphate = 5-(methylsulfanyl)-alpha-D-ribose 1-phosphate + adenine [RHEA:11852]

Not placed at a step:
Member: futalosine hydrolase (EC 3.2.2.26). Genes: mqnB (Pcar_3117, Q39ZV5)
  futalosine + H2O = dehypoxanthine futalosine + hypoxanthine [RHEA:25904]
